Organism: Schleiferilactobacillus perolens DSM 12744. Proteins placed by automatic annotation (unreviewed entries).

Sub-pathway: nicotinate D-ribonucleotide from nicotinate
Step 1 of 1: nicotinate phosphoribosyltransferase (EC 6.3.4.21). Genes: FD09_GL001614 (A0A0R1MLJ1), FD09_GL003076 (A0A0R1MVD8)
  5-phospho-alpha-D-ribose 1-diphosphate + nicotinate + ATP + H2O = nicotinate beta-D-ribonucleotide + ADP + phosphate + diphosphate [RHEA:36163]

Sub-pathway: deamido-NAD(+) from nicotinate D-ribonucleotide
Step 1 of 1: nicotinate-nucleotide adenylyltransferase (EC 2.7.7.18). Genes: nadD (FD09_GL002422, A0A0R1N7E0)
  nicotinate beta-D-ribonucleotide + ATP + H(+) = deamido-NAD(+) + diphosphate [RHEA:22860]

Sub-pathway: NAD(+) from deamido-NAD(+) (ammonia route)
Step 1 of 1: NAD(+) synthase (EC 6.3.1.5). Genes: nadE (FD09_GL003077, A0A0R1MVQ5)
  deamido-NAD(+) + NH4(+) + ATP = AMP + diphosphate + NAD(+) + H(+) [RHEA:21188]

Pathway: NAD(+) biosynthesis (cofactor biosynthesis) in Schleiferilactobacillus perolens DSM 12744.
